Organism: Junco hyemalis. Proteins placed by automatic annotation (unreviewed entries).

Member: thymidylate synthase (EC 2.1.1.45). Genes: ENSJHYG00000003655.1 (A0A8C5ILD7)
  dUMP + (6R)-5,10-methylene-5,6,7,8-tetrahydrofolate = 7,8-dihydrofolate + dTMP [RHEA:12104]

Pathway: dTTP biosynthesis (pyrimidine metabolism) in Junco hyemalis.
